Organism: Tenacibaculum todarodis. Proteins placed by automatic annotation (unreviewed entries).

Sub-pathway: L-valine from pyruvate
Step 1 of 4: acetolactate synthase (EC 2.2.1.6). Genes: LPB136_11500 (A0A1L3JLE5), LPB136_11505 (A0A1L3JLH4)
  2 pyruvate + H(+) = (2S)-2-acetolactate + CO2 [RHEA:25249]
Step 3 of 4: dihydroxy-acid dehydratase (EC 4.2.1.9). Genes: ilvD (LPB136_11495, A0A1L3JLE1)
  (2R)-2,3-dihydroxy-3-methylbutanoate = 3-methyl-2-oxobutanoate + H2O [RHEA:24809]
  (2R,3R)-2,3-dihydroxy-3-methylpentanoate = (S)-3-methyl-2-oxopentanoate + H2O [RHEA:27694]
Step 4 of 4: branched-chain-amino-acid transaminase (EC 2.6.1.42). Genes: LPB136_08145 (A0A1L3JJQ5)
  L-valine + 2-oxoglutarate = 3-methyl-2-oxobutanoate + L-glutamate [RHEA:24813]
  L-isoleucine + 2-oxoglutarate = (S)-3-methyl-2-oxopentanoate + L-glutamate [RHEA:24801]
  L-leucine + 2-oxoglutarate = 4-methyl-2-oxopentanoate + L-glutamate [RHEA:18321]

Not placed at a step:
Other members. Genes: LPB136_11510 (A0A1L3JLC6)

Pathway: L-valine biosynthesis (amino-acid biosynthesis) in Tenacibaculum todarodis.
